ABC transporters - Sphingobacteriaceae bacterium GW460-11-11-14-LB5
KEGG pathway sbx02010
Organism: Sphingobacteriaceae bacterium GW460-11-11-14-LB5 (Prokaryotes > Bacteria > Bacteroidota > unclassified Sphingobacteriaceae)
The steps and any description are KEGG's general ones. This genome's genes are matched to them by orthology.
Class: Environmental Information Processing > Membrane transport

The ATP-binding cassette (ABC) transporters form one of the largest known protein families, and are widespread in bacteria, archaea, and eukaryotes. They couple ATP hydrolysis to active transport of a wide variety of substrates such as ions, sugars, lipids, sterols, peptides, proteins, and drugs. The structure of a prokaryotic ABC transporter usually consists of three components; typically two integral membrane proteins each having six transmembrane segments, two peripheral proteins that bind and hydrolyze ATP, and a periplasmic (or lipoprotein) substrate-binding protein. Many of the genes for the three components form operons as in fact observed in many bacterial and archaeal genomes. On the other hand, in a typical eukaryotic ABC transporter, the membrane spanning protein and the ATP-binding protein are fused, forming a multi-domain protein with the membrane-spanning domain (MSD) and the nucleotide-binding domain (NBD).

Interactions and regulation (reference wiring, genes placed by orthology)
- Lipopolysaccharide is linked to the complex of CA265_01795 [wzt] + CA265_01800 [wzm] (relation type not given).
- Molybdate is linked to CA265_15845 [modF] (relation type not given).
- Lipoprotein is linked to the complex of CA265_04345 [lolD] + CA265_14380 [lolC_E_F]/CA265_19730 [lolC_E_F] (relation type not given).
- Lipopolysaccharide is linked to the complex of CA265_25230 [lptB] + CA265_13040 [lptG] + CA265_00575 [lptF] (relation type not given).
- Heme is linked to the complex of CA265_03460 [ccmB] + CA265_03465 [ccmC] (relation type not given).
- L-Valine/L-Leucine/L-Isoleucine is linked to CA265_07275 [livK] (relation type not given).
- Phospholipid is linked to the complex of CA265_16020 [mlaF] + CA265_16015 [mlaE] + CA265_09045 [mlaD] (relation type not given).

Genes
- CA265_15845: molybdenum ABC transporter ATP-binding protein [K05776]
- CA265_09045: ABC transporter permease [K02067]
- CA265_16015: ABC transporter permease [K02066]
- CA265_16020: ABC transporter ATP-binding protein [K02065]
- CA265_07275: hypothetical protein [K01999]
- CA265_01800: ABC transporter permease [K09690]
- CA265_01795: hypothetical protein [K09691; EC 7.5.2.14]
- CA265_23130: ABC transporter permease [K20461]
- CA265_23135: ABC transporter ATP-binding protein [K20459]
- CA265_14380: ABC transporter permease [K09808]
- CA265_19730: hypothetical protein [K09808]
- CA265_04345: lipoprotein-releasing system ATP-binding protein LolD [K09810; EC 7.6.2.-]
- CA265_03465: ABC transporter permease [K02195]
- CA265_03460: ABC transporter permease [K02194]
- CA265_00575: permease [K07091]
- CA265_13040: permease [K11720]
- CA265_25230: LPS export ABC transporter ATP-binding protein [K06861; EC 7.5.2.5]
- CA265_16130: cell division protein FtsX [K09811]
- CA265_03565: phosphonate ABC transporter ATP-binding protein [K09812]
- CA265_22795: antibiotic ABC transporter ATP-binding protein [K11085; EC 7.5.2.6]
- CA265_13265: ABC transporter [K18889]
- CA265_15575: antibiotic ABC transporter ATP-binding protein [K18890]
- CA265_16570: peptidase C39 [K20344]
- CA265_22330: peptidase C39 [K20344]
